A KEGG organism pathway
Organism: Cellulosilyticum sp. WCF-2 (Prokaryotes > Bacteria > Clostridia > Cellulosilyticum)
Genes are placed on KEGG's reference pathway by orthology. The organism may not use every step.

Reactions
  2,3-Dimethyl-5-phytylquinol <=> gamma-Tocopherol (R07502, EC 5.5.1.24). Catalysed by tocopherol cyclase: EKH84_13735.
  2-Methyl-6-phytylquinol <=> delta-Tocopherol (R07503, EC 5.5.1.24). Catalysed by tocopherol cyclase: EKH84_13735.
  6-Geranylgeranyl-2,3-dimethylbenzene-1,4-diol => gamma-Tocotrienol. gamma-Tocotrienol <=> 6-Geranylgeranyl-2,3-dimethylbenzene-1,4-diol (R10624, EC 5.5.1.24). Catalysed by tocopherol cyclase: EKH84_13735.
  6-Geranylgeranyl-2-methylbenzene-1,4-diol => delta-Tocotrienol. delta-Tocotrienol <=> 6-Geranylgeranyl-2-methylbenzene-1,4-diol (R10623, EC 5.5.1.24). Catalysed by tocopherol cyclase: EKH84_13735.
  4-Hydroxybenzoate + all-trans-Polyprenyl diphosphate => 4-Hydroxy-3-polyprenylbenzoate. all-trans-Polyprenyl diphosphate + 4-Hydroxybenzoate <=> 4-Hydroxy-3-polyprenylbenzoate + Diphosphate (R05000, EC 2.5.1.39). Catalysed by 4-hydroxybenzoate polyprenyltransferase: EKH84_15165.
  1,4-Dihydroxy-2-naphthoate + all-trans-Polyprenyl diphosphate => Demethylmenaquinol. all-trans-Polyprenyl diphosphate + 1,4-Dihydroxy-2-naphthoate <=> Demethylmenaquinol + Diphosphate + CO2 (R10757, EC 2.5.1.74). Catalysed by 1,4-dihydroxy-2-naphthoate polyprenyltransferase: menA (EKH84_07115).
  4-Hydroxy-3-polyprenylbenzoate => 2-Polyprenylphenol. 2-Polyprenylphenol + CO2 <=> 4-Hydroxy-3-polyprenylbenzoate (R04985, EC 4.1.1.98). Catalysed by 4-hydroxy-3-polyprenylbenzoate decarboxylase: EKH84_15170; flavin prenyltransferase: EKH84_15160.
  Phylloquinone => Phylloquinol. Phylloquinone + NADH + H+ <=> Phylloquinol + NAD+ (R03816, EC 1.6.5.2). Catalysed by NAD(P)H dehydrogenase (quinone): EKH84_06220.
  Menaquinone => Menaquinol. Menaquinone + H+ + NADH <=> Menaquinol + NAD+ (R02964, EC 1.6.5.2). Catalysed by NAD(P)H dehydrogenase (quinone): EKH84_06220.

This pathway is Ubiquinone and other terpenoid-quinone biosynthesis - Cellulosilyticum sp. WCF-2.
KEGG pathway cew00130
Class: Metabolism > Metabolism of cofactors and vitamins
